# Glycine, serine and threonine metabolism - Salvelinus fontinalis (brook trout)
KEGG pathway sfon00260
Organism: Salvelinus fontinalis (brook trout) (Eukaryotes > Animals > Fishes > other Teleostei)
Projected from a reference pathway through KEGG orthologs, so not all of it need apply to this organism.
Class: Metabolism > Amino acid metabolism

Serine is derived from 3-phospho-D-glycerate, an intermediate of glycolysis, and glycine is derived from serine. Threonine is an essential amino acid, which animals cannot synthesize. In bacteria and plants, threonine is derived from aspartate.

## Serine biosynthesis, glycerate-3P => serine (module M00020, complete in this genome)
(1) 3-Phospho-D-glycerate <=> 3-Phosphonooxypyruvate. 3-Phospho-D-glycerate + NAD+ <=> 3-Phosphonooxypyruvate + NADH + H+ (R01513, EC 1.1.1.95). Catalysed by D-3-phosphoglycerate dehydrogenase / 2-oxoglutarate reductase: phgdh (129816290), 129821288.
(2) 3-Phosphonooxypyruvate <=> O-Phospho-L-serine. O-Phospho-L-serine + 2-Oxoglutarate <=> 3-Phosphonooxypyruvate + L-Glutamate (R04173, EC 2.6.1.52). Catalysed by phosphoserine aminotransferase: psat1 (129855565).
(3) O-Phospho-L-serine => L-Serine. O-Phospho-L-serine + H2O <=> L-Serine + Orthophosphate (R00582, EC 3.1.3.3). Catalysed by phosphoserine phosphatase: 129822606, 129832041.

## Betaine biosynthesis, choline => betaine (module M00555, complete in this genome)
(1) Choline => Betaine aldehyde. Choline + Acceptor <=> Betaine aldehyde + Reduced acceptor (R01025, EC 1.1.99.1). Catalysed by choline dehydrogenase: chdh (129830325).
(2) Betaine aldehyde => Betaine. Betaine aldehyde + NAD+ + H2O <=> Betaine + NADH + 2 H+ (R02565, EC 1.2.1.8). Catalysed by aldehyde dehydrogenase family 7 member A1: aldh7a1 (129818983). Alternatively: Betaine aldehyde + NADP+ + H2O <=> Betaine + NADPH + 2 H+ (R02566, EC 1.2.1.8). Catalysed by aldehyde dehydrogenase family 7 member A1: aldh7a1.

## Glycine cleavage system (module M00621, complete in this genome)
(1) Glycine + Lipoylprotein <=> [Protein]-S8-aminomethyldihydrolipoyllysine + CO2 (R03425, EC 1.4.4.2). Catalysed by glycine cleavage system P protein (glycine dehydrogenase): gldc (129826089), 129853281.
(2) [Protein]-S8-aminomethyldihydrolipoyllysine + Tetrahydrofolate <=> Dihydrolipoylprotein + 5,10-Methylenetetrahydrofolate + Ammonia (R04125, EC 2.1.2.10). Catalysed by glycine cleavage system T protein (aminomethyltransferase): 129860986.
(3) Dihydrolipoylprotein => Lipoylprotein. Dihydrolipoylprotein + NAD+ <=> Lipoylprotein + NADH + H+ (R03815, EC 1.8.1.4). Catalysed by dihydrolipoyl dehydrogenase: dldh (129855079), 129862714.
(4) From the substrate of step 2: Glycine + Tetrahydrofolate => Ammonia + 5,10-Methylenetetrahydrofolate. Glycine + Tetrahydrofolate + NAD+ <=> 5,10-Methylenetetrahydrofolate + Ammonia + CO2 + NADH + H+ (R01221, EC 1.4.1.27). Catalysed by glycine cleavage system P protein (glycine dehydrogenase): gldc, 129853281; dihydrolipoyl dehydrogenase: dldh, 129862714; glycine cleavage system T protein (aminomethyltransferase): 129860986.

## Betaine metabolism, animals, betaine => glycine (module M00974, complete in this genome)
(1) Betaine => N,N-Dimethylglycine. Betaine + L-Homocysteine <=> N,N-Dimethylglycine + L-Methionine (R02821, EC 2.1.1.5). Catalysed by betaine-homocysteine S-methyltransferase: 129818244, 129863801.
(2) N,N-Dimethylglycine => Sarcosine. N,N-Dimethylglycine + Tetrahydrofolate + Electron-transferring flavoprotein <=> Sarcosine + 5,10-Methylenetetrahydrofolate + Reduced electron-transferring flavoprotein (R01565, EC 1.5.8.4). Catalysed by dimethylglycine dehydrogenase: dmgdh (129818245).
(3) Sarcosine => Glycine. Sarcosine + Tetrahydrofolate + Electron-transferring flavoprotein <=> Glycine + 5,10-Methylenetetrahydrofolate + Reduced electron-transferring flavoprotein (R00611, EC 1.5.8.3). Catalysed by sarcosine dehydrogenase: sardh (129818845).

## Cysteine biosynthesis, homocysteine + serine => cysteine (module M00338, complete in this genome)
(1) L-Serine + L-Homocysteine => L-Cystathionine. L-Serine + L-Homocysteine <=> L-Cystathionine + H2O (R01290, EC 4.2.1.22). Catalysed by cystathionine beta-synthase: 129816789, 129820774, cbsa (129840199).
(2) L-Cystathionine <=> L-Cysteine. L-Cystathionine + H2O <=> L-Cysteine + Ammonia + 2-Oxobutanoate (R01001, EC 4.4.1.1). Catalysed by cystathionine gamma-lyase: 129810907, 129867320.

## Creatine pathway (module M00047, complete in this genome)
(1) L-Arginine => Guanidinoacetate. L-Arginine + Glycine <=> L-Ornithine + Guanidinoacetate (R00565, EC 2.1.4.1). Catalysed by glycine amidinotransferase: gatm (129834909).
(2) Guanidinoacetate => Creatine. S-Adenosyl-L-methionine + Guanidinoacetate <=> S-Adenosyl-L-homocysteine + Creatine (R01883, EC 2.1.1.2). Catalysed by guanidinoacetate N-methyltransferase: 129810923, gamt (129867343).
(3) Creatine => Phosphocreatine. ATP + Creatine <=> ADP + Phosphocreatine (R01881, EC 2.7.3.2). Catalysed by creatine kinase: ckba (129811771), 129812985, 129813637, 129817745, 129818721, 129824890, 129854946, 129862795; creatine kinase M-type: 129819731, 129822056, 129832211, zgc:172076 (129839613), 129868075.
(4) Phosphocreatine => Creatinine. Phosphocreatine <=> Creatinine + Orthophosphate (R07420). Non-enzymatic.

## Betaine degradation, bacteria, betaine => pyruvate (module M00975, partly present)
(1) Betaine => N,N-Dimethylglycine. Reaction R13016. No gene is listed for this step.
(2) N,N-Dimethylglycine => Sarcosine. Reaction R01565 (dmgdh), as in step 2 of module M00974.
(3) Sarcosine => Glycine. Sarcosine + H2O + Oxygen <=> Glycine + Formaldehyde + Hydrogen peroxide (R00610, EC 1.5.3.1). Catalysed by sarcosine oxidase / L-pipecolate oxidase: pipox (129831865).
(4) Glycine <=> L-Serine. 5,10-Methylenetetrahydrofolate + Glycine + H2O <=> Tetrahydrofolate + L-Serine (R00945, EC 2.1.2.1). Catalysed by glycine hydroxymethyltransferase: 129844835, shmt2 (129851496).
(5) L-Serine => Pyruvate. L-Serine <=> Pyruvate + Ammonia (R00220, EC 4.3.1.17, 4.3.1.19). Catalysed by threonine dehydratase: 129836284, 129852998; L-serine/L-threonine ammonia-lyase: sdsl (129811883), 129825821, 129852781.

## Further reactions
  L-Threonine <=> Glycine. L-Threonine <=> Glycine + Acetaldehyde (R00751, EC 4.1.2.48). Catalysed by threonine aldolase: tha1 (129862506).
  Glycine => Glyoxylate. Glycine + H2O + Oxygen <=> Glyoxylate + Ammonia + Hydrogen peroxide (R00366, EC 1.4.3.3). Catalysed by D-amino-acid oxidase: 129826409.
  Glycine <=> Sarcosine. S-Adenosyl-L-methionine + Glycine <=> S-Adenosyl-L-homocysteine + Sarcosine (R00367, EC 2.1.1.20). Catalysed by glycine N-methyltransferase: gnmt (129834299).
  Glycine <=> L-2-Amino-3-oxobutanoic acid. Acetyl-CoA + Glycine <=> CoA + L-2-Amino-3-oxobutanoic acid (R00371, EC 2.3.1.29). Catalysed by glycine C-acetyltransferase: gcat (129833308).
  Aminoacetone => Methylglyoxal. Aminoacetone + H2O + Oxygen <=> Methylglyoxal + Ammonia + Hydrogen peroxide (R02529, EC 1.4.3.21, 1.4.3.4). Catalysed by monoamine oxidase: maoa (129816132), si:ch211-127i16.2 (129818255), 129820871; primary-amine oxidase: 129827775, 129833149.
  Glycine <=> Glyoxylate. Glycine + 2-Oxoglutarate <=> Glyoxylate + L-Glutamate (R00372, EC 2.6.1.44). Catalysed by alanine-glyoxylate transaminase / (R)-3-amino-2-methylpropionate-pyruvate transaminase: agxt2 (129812391); alanine-glyoxylate transaminase / serine-glyoxylate transaminase / serine-pyruvate transaminase: agxtb (129814197), agxta (129867642).
  Glycine => 5-Aminolevulinate. Succinyl-CoA + Glycine <=> 5-Aminolevulinate + CoA + CO2 (R00830, EC 2.3.1.37). Catalysed by 5-aminolevulinate synthase: 129815800, alas2 (129830225), 129851340, 129861003.
  Glycine <=> L-Allothreonine. L-Allothreonine <=> Glycine + Acetaldehyde (R06171, EC 4.1.2.48). Catalysed by threonine aldolase: tha1.
  L-Threonine => 2-Oxobutanoate. L-Threonine <=> 2-Oxobutanoate + Ammonia (R00996, EC 4.3.1.19). Catalysed by threonine dehydratase: 129836284, 129852998; L-serine/L-threonine ammonia-lyase: sdsl, 129825821, 129852781.
  L-Threonine => L-2-Amino-3-oxobutanoic acid. L-Threonine + NAD+ <=> L-2-Amino-3-oxobutanoic acid + NADH + H+ (R01465, EC 1.1.1.103). Catalysed by threonine 3-dehydrogenase: 129811560, 129813423, 129843025, 129846524.
  L-Serine <=> Hydroxypyruvate. L-Serine + Pyruvate <=> Hydroxypyruvate + L-Alanine (R00585, EC 2.6.1.51). Catalysed by alanine-glyoxylate transaminase / serine-glyoxylate transaminase / serine-pyruvate transaminase: agxtb, agxta.
  L-Serine <=> Glycine. L-Serine + Glyoxylate <=> Hydroxypyruvate + Glycine (R00588, EC 2.6.1.45). Catalysed by alanine-glyoxylate transaminase / serine-glyoxylate transaminase / serine-pyruvate transaminase: agxtb, agxta.
  D-Serine <=> Pyruvate. D-Serine <=> Pyruvate + Ammonia (R00221, EC 4.3.1.18). Catalysed by D-serine ammonia-lyase: zgc:162816 (129842293).
  L-Serine => L-Cysteine. L-Serine + Hydrogen sulfide <=> L-Cysteine + H2O (R00891, EC 4.2.1.22). Catalysed by cystathionine beta-synthase: 129816789, 129820774, cbsa.
  D-Glycerate <=> Hydroxypyruvate. D-Glycerate + NAD+ <=> Hydroxypyruvate + NADH + H+ (R01388, EC 1.1.1.81). Catalysed by glyoxylate/hydroxypyruvate reductase: 129827665, grhprb (129856026), 129857989.
  D-Glycerate <=> Hydroxypyruvate. D-Glycerate + NADP+ <=> Hydroxypyruvate + NADPH + H+ (R01392, EC 1.1.1.79, 1.1.1.81). Catalysed by glyoxylate/hydroxypyruvate reductase: 129827665, grhprb, 129857989.
  D-Glycerate => 2-Phospho-D-glycerate. D-Glycerate + ATP <=> 2-Phospho-D-glycerate + ADP (R08572, EC 2.7.1.165). Catalysed by glycerate 2-kinase: 129851173.
  2-Phospho-D-glycerate <=> 3-Phospho-D-glycerate (R01518, EC 5.4.2.11). Catalysed by 2,3-bisphosphoglycerate-dependent phosphoglycerate mutase: 129818392, 129828740, 129839733, 129859754, 129863885; bisphosphoglycerate/phosphoglycerate mutase: 129866674.

## Modules complete in this genome
  Serine biosynthesis, glycerate-3P => serine (M00020)
  Cysteine biosynthesis, homocysteine + serine => cysteine (M00338)
  Creatine pathway (M00047)
  Betaine biosynthesis, choline => betaine (M00555)
  Glycine cleavage system (M00621)
  Betaine metabolism, animals, betaine => glycine (M00974)
